Vesicle trafficking > post-Golgi trafficking > vesicle tethering > Golgin-mediated tethering > golgin (GRIP)
Setaria viridis, MapMan bin assignment (PLAZA 5.0)

Identifier: 22.3.4.10.1
Parent bin: Vesicle trafficking > post-Golgi trafficking > vesicle tethering > Golgin-mediated tethering

Genes assigned to this bin (1):
- LOC117846515 (protein GRIP)
